Corynebacterium sp. 17M2518

Carbohydrate-active enzymes of this genome, by CAZy family (locus or protein name [GenBank protein]).
Taxonomy ID: 2883170
Lineage: cellular organisms; Bacteria; Bacillati; Actinomycetota; Actinomycetes; Mycobacteriales; Corynebacteriaceae; Corynebacterium; unclassified Corynebacterium
Glycoside Hydrolases (GH) in 12 proteins; GlycosylTransferases (GT) in 24 proteins; Carbohydrate Esterases (CE) in 5 proteins

GH1 (1): LH395_09085 [UDL82025.1]
GH2 (1): LH395_09155 (UidA) [UDL82037.1]
GH3 (1): LH395_10705 [UDL82312.1]
GH13 (1): LH395_02295 [UDL82873.1]
GH15 (1): LH395_11150 [UDL82388.1]
GH32 (3): LH395_00325 [UDL82515.1]; LH395_04315 [UDL83230.1]; LH395_01940 [UDL82803.1]
GH76 (1): LH395_10450 [UDL82265.1]
GHnc (3): LH395_03130 [UDL83021.1]; LH395_03765 [UDL83133.1]; LH395_03445 [UDL83078.1]
GT1 (1): LH395_01880 [UDL82791.1]
GT2 (6): LH395_01105 [UDL82650.1]; LH395_01110 [UDL82651.1]; LH395_00560 [UDL82556.1]; LH395_10890 [UDL83647.1]; LH395_05745 [UDL83483.1]; LH395_02735 [UDL82955.1]
GT4 (5): LH395_07735 [UDL81782.1]; LH395_10750 [UDL82321.1]; LH395_01240 (MshA) [UDL82674.1]; LH395_06430 [UDL83585.1]; LH395_01590 [UDL82739.1]
GT20 (1): LH395_09770 [UDL82137.1]
GT28 (1): LH395_07605 (MurG) [UDL81763.1]
GT39 (1): LH395_03405 [UDL83541.1]
GT51 (2): LH395_00915 [UDL82614.1]; LH395_11180 [UDL83654.1]
GT53 (1): LH395_00515 [UDL82548.1]
GT81 (1): LH395_04295 [UDL83226.1]
GT85 (1): LH395_00520 [UDL82549.1]
GT87 (2): LH395_07710 [UDL81777.1]; LH395_05005 [UDL83359.1]
GT119 (2): LH395_07610 [UDL83606.1]; LH395_00165 [UDL82489.1]
CE1 (2): LH395_10860 [UDL82341.1]; LH395_10865 [UDL82342.1]
CE9 (1): LH395_09830 [UDL82149.1]
CE14 (2): LH395_04210 (MshB) [UDL83209.1]; LH395_03870 (McA) (fragment) [UDL83550.1]